EMBL GEMs Bacillus daliensis CGMCC 1 10369: Alanine and Aspartate Metabolism
Organism: Bacillus daliensis CGMCC 1 10369
6 reactions and 7 genes.
The model file names no subsystems; reactions are grouped by the subsystem or pathway that their identifiers have in BiGG, VMH, KEGG or MetaCyc, so a group may be only a fragment of its pathway.

reaction | equation | compartment | EC | gene rule | PMID
Alanine racemase | L-Alanine <=> D-Alanine | cytosol | 5.1.1.1 | WP_090842777.1 | -
L-alanine transaminase | 2-Oxoglutarate + L-Alanine <=> L-Glutamate + Pyruvate | cytosol | 2.6.1.2 | WP_090843080.1 | -
Aspartate transaminase | 2-Oxoglutarate + L-Aspartate <=> L-Glutamate + Oxaloacetate | cytosol | 2.6.1.1 | WP_090840417.1 | -
L-asparaginase | L-Asparagine + H2O => L-Aspartate + Ammonium | cytosol | 3.5.1.38 | WP_090840520.1 | -
Asparagine synthase (glutamine-hydrolysing) | L-Aspartate + ATP + L-Glutamine + H2O => AMP + L-Asparagine + L-Glutamate + H+ + Diphosphate | cytosol | 6.3.5.4 | WP_090842892.1 or WP_090843857.1 | -
L-aspartate oxidase | L-Aspartate + H2O + O2 => Hydrogen peroxide + Ammonium + Oxaloacetate | cytosol | 1.4.3.2 | WP_090841913.1 | -